Galactose metabolism in Elstera cyanobacteriorum

Class: Carbohydrate metabolism. Proteins placed by automatic annotation (unreviewed entries).

Member: UDP-glucose 4-epimerase (EC 5.1.3.2). Genes: galE (CHR90_13340, A0A255XLW0)
  UDP-alpha-D-glucose = UDP-alpha-D-galactose [RHEA:22168]
